beta-Alanine metabolism - Aquabacter sp. L1I39
KEGG pathway aqi00410
Organism: Aquabacter sp. L1I39 (Prokaryotes > Bacteria > Alphaproteobacteria > Aquabacter)
The steps and any description are KEGG's general ones. This genome's genes are matched to them by orthology.
Class: Metabolism > Metabolism of other amino acids

## Reactions
* Propanoyl-CoA <=> Propenoyl-CoA. Electron-transferring flavoprotein + Propanoyl-CoA <=> Reduced electron-transferring flavoprotein + Propenoyl-CoA (R04432, EC 1.3.8.1). Catalysed by butyryl-CoA dehydrogenase: J5J86_19760.
* Propenoyl-CoA <=> 3-Hydroxypropionyl-CoA. 3-Hydroxypropionyl-CoA <=> Propenoyl-CoA + H2O (R03045, EC 4.2.1.17). Catalysed by enoyl-CoA hydratase: J5J86_04835, J5J86_20955.
* 3-Oxopropanoate => Acetyl-CoA. 3-Oxopropanoate + CoA + NAD+ <=> Acetyl-CoA + CO2 + NADH + H+ (R00705, EC 1.2.1.18, 1.2.1.27). Catalysed by malonate-semialdehyde dehydrogenase (acetylating) / methylmalonate-semialdehyde dehydrogenase: J5J86_11210, J5J86_18720.
* 3-Oxopropanoate => Acetyl-CoA. 3-Oxopropanoate + CoA + NADP+ <=> Acetyl-CoA + CO2 + NADPH + H+ (R00706, EC 1.2.1.18). Catalysed by malonate-semialdehyde dehydrogenase (acetylating) / methylmalonate-semialdehyde dehydrogenase: J5J86_11210, J5J86_18720.
* 3-Oxopropanoate <=> beta-Alanine. L-Alanine + 3-Oxopropanoate <=> Pyruvate + beta-Alanine (R00907, EC 2.6.1.18). Catalysed by beta-alanine--pyruvate transaminase: J5J86_16895, J5J86_19000.
* beta-Alanine => Pantothenate. ATP + (R)-Pantoate + beta-Alanine <=> AMP + Diphosphate + Pantothenate (R02473, EC 6.3.2.1). Catalysed by pantoate--beta-alanine ligase: J5J86_09020.
* Malonyl-CoA => Acetyl-CoA. Malonyl-CoA <=> Acetyl-CoA + CO2 (R00233, EC 4.1.1.9). Catalysed by malonyl-CoA decarboxylase: J5J86_04215.
* 5,6-Dihydrouracil <=> 3-Ureidopropionate. 5,6-Dihydrouracil + H2O <=> 3-Ureidopropionate (R02269, EC 3.5.2.2). Catalysed by dihydropyrimidinase: hydA (J5J86_13725).
* 3-Ureidopropionate <=> beta-Alanine. 3-Ureidopropionate + H2O <=> beta-Alanine + CO2 + Ammonia (R00905, EC 3.5.1.6). Catalysed by beta-ureidopropionase / N-carbamoyl-L-amino-acid hydrolase: J5J86_13680, J5J86_15720, J5J86_22225.
* 3-Aminopropanal => beta-Alanine. 3-Aminopropanal + NAD+ + H2O <=> beta-Alanine + NADH + H+ (R00904, EC 1.2.1.3). Catalysed by aldehyde dehydrogenase (NAD+): J5J86_10490, J5J86_17935.
* 4-Aminobutyraldehyde => 4-Aminobutanoate. 4-Aminobutyraldehyde + NAD+ + H2O <=> 4-Aminobutanoate + NADH + H+ (R02549, EC 1.2.1.3). Catalysed by aldehyde dehydrogenase (NAD+): J5J86_10490, J5J86_17935.
